AMP biosynthesis via de novo pathway in Candidatus Sodalis pierantonii str. SOPE

Class: Purine metabolism. Proteins placed by automatic annotation (unreviewed entries).

Sub-pathway: AMP from IMP
Step 1 of 2: adenylosuccinate synthase (EC 6.3.4.4). Genes: purA (SOPEG_1217, W0HIB4)
  IMP + L-aspartate + GTP = N(6)-(1,2-dicarboxyethyl)-AMP + GDP + phosphate + 2 H(+) [RHEA:15753]
Step 2 of 2: adenylosuccinate lyase (EC 4.3.2.2). Genes: purB (SOPEG_2312, W0HPR6)
  N(6)-(1,2-dicarboxyethyl)-AMP = fumarate + AMP [RHEA:16853]
  (2S)-2-[5-amino-1-(5-phospho-beta-D-ribosyl)imidazole-4-carboxamido]succinate = 5-amino-1-(5-phospho-beta-D-ribosyl)imidazole-4-carboxamide + fumarate [RHEA:23920]
